Organism: Capsicum annuum
Source: MapMan bin assignment (PLAZA 5.0)

Genes assigned to this bin (3):
- CAN.G1008.26
- CAN.G1089.5
- CAN.G1495.1

MapMan bin: Coenzyme metabolism > prenylquinone biosynthesis > 4-hydroxybenzoate biosynthesis > p-coumarate:CoA ligase (4CL)
Identifier: 7.8.1.1
Parent bin: Coenzyme metabolism > prenylquinone biosynthesis > 4-hydroxybenzoate biosynthesis
